Alpha-ribazole biosynthesis in Acinetobacter rongchengensis

Class: Nucleoside biosynthesis. Proteins placed by automatic annotation (unreviewed entries).

Sub-pathway: alpha-ribazole from 5,6-dimethylbenzimidazole
Step 1 of 2: nicotinate-nucleotide--dimethylbenzimidazole phosphoribosyltransferase (EC 2.4.2.21). Genes: cobT (D7V20_00890, A0A3A8F3J0)
  5,6-dimethylbenzimidazole + nicotinate beta-D-ribonucleotide = alpha-ribazole 5'-phosphate + nicotinate + H(+) [RHEA:11196]
